Organism: Sphingobium vermicomposti. Proteins placed by automatic annotation (unreviewed entries).

Other members. Genes: FHS54_003315 (A0A846M8X4), FHS54_002209 (A0A846M981)

Pathway: GDP-alpha-D-mannose biosynthesis (nucleotide-sugar biosynthesis) in Sphingobium vermicomposti.
